Phosphotransferase system (PTS) - Legionella lytica
KEGG pathway lly02060
Organism: Legionella lytica (Prokaryotes > Bacteria > other Gammaproteobacteria > Legionella)
The steps and any description are KEGG's general ones. This genome's genes are matched to them by orthology.
Class: Environmental Information Processing > Membrane transport

The phosphoenolpyruvate (PEP)-dependent phosphotransferase system (PTS) is a major mechanism used by bacteria for uptake of carbohydrates, particularly hexoses, hexitols, and disaccharides, where the source of energy is from PEP. The PTS consists of two general components, enzyme I (EI) and histidine phosphocarrier protein (HPr), and of membrane-bound sugar specific permeases (enzymes II). Each enzyme II (EII) complex consists of one or two hydrophobic integral membrane domains (domains C and D) and two hydrophilic domains (domains A and B). EII complexes may exist as distinct proteins or as a single multidomain protein. The PTS catalyzes the uptake of carbohydrates and their conversion into their respective phosphoesters during transport. There are four successive phosphoryl transfers in the PTS. Initial autophosphorylation of EI, using PEP as a substrate, is followed by transfer of the phosphoryl group from EI to HPr. EIIA catalyzes the self-phosphoryl transfer from HPr after which the phosphoryl group is transferred to histidine or cysteine residues of EIIB. The sugar is transported through the membrane-bound EIIC and is phosphorylated by the appropriate sugar-specific EIIB.

Interactions and regulation (reference wiring, genes placed by orthology)
- ptsP activates J2N86_02440 [ptsO] by phosphorylation.

Genes
- ptsP (J2N86_00770): phosphoenolpyruvate--protein phosphotransferase [K08484; EC 2.7.3.9]
- J2N86_02440: HPr family phosphocarrier protein [K08485]
